A KEGG organism pathway
Organism: Acinetobacter junii (Prokaryotes > Bacteria > other Gammaproteobacteria > Acinetobacter)
Genes are placed on KEGG's reference pathway by orthology. The organism may not use every step.

Reactions
  D-Glucose 1-phosphate => UDP-glucose. UTP + D-Glucose 1-phosphate <=> Diphosphate + UDP-glucose (R00289, EC 2.7.7.9). Catalysed by UTP--glucose-1-phosphate uridylyltransferase: BVL33_00885.
  D-Glucose 1-phosphate <=> D-Glucose 6-phosphate (R08639, EC 5.4.2.2). Catalysed by phosphomannomutase / phosphoglucomutase: BVL33_06265.
  D-Glucose 6-phosphate <=> D-Fructose 6-phosphate (R00771, EC 5.3.1.9). Catalysed by glucose-6-phosphate isomerase: BVL33_00875.

Compounds on the reference map, across all species
UDP-glucose; D-Glucose; D-Fructose 6-phosphate; Sucrose; D-Glucose 6-phosphate; D-Fructose; D-Glucose 1-phosphate; Cellobiose; Maltose; Isomaltose; Starch; Dextran; GDP-glucose; ADP-glucose; CDP-glucose; beta-D-Glucose 1-phosphate; alpha,alpha'-Trehalose 6-phosphate; Amylose; Dextrin; Cellulose; beta-D-Glucoside; 1,3-beta-D-Glucan; Cyclomaltodextrin; alpha,alpha-Trehalose; alpha-D-Glucose 1,6-bisphosphate; Levanbiose; Cellodextrin; Maltodextrin; Sucrose 6'-phosphate; Maltose 6'-phosphate; (2,1-beta-D-Fructosyl)n; 6-Phospho-beta-D-glucosyl-(1,4)-D-glucose; 3-Ketosucrose; Levan; 1-alpha-D-[(1->4)-alpha-D-Glucosyl](n-1)-alpha-D-glucopyranoside; Sucrose 6-phosphate; alpha-Maltose 1-phosphate

Name of this pathway: Starch and sucrose metabolism - Acinetobacter junii
KEGG pathway ajn00500
Class: Metabolism > Carbohydrate metabolism

Related pathways
  Glycolysis / Gluconeogenesis; Amino sugar and nucleotide sugar metabolism
